Organism: Trifolium pratense
Source: MapMan bin assignment (PLAZA 5.0)

Genes assigned to this bin (2):
- TPR.G19695
- TPR.G38223

MapMan bin: Vesicle trafficking > Golgi-ER retrograde trafficking > Coat protein I (COPI) coatomer machinery > coat protein complex > cargo adaptor F-subcomplex > subunit gamma
Identifier: 22.2.1.1.4.2
Parent bin: Vesicle trafficking > Golgi-ER retrograde trafficking > Coat protein I (COPI) coatomer machinery > coat protein complex > cargo adaptor F-subcomplex
